inosine-5'-phosphate biosynthesis II

Organism: Oryza nivara
Source: OnivaraCyc enzyme list, placed on PMN pathways by enzyme name (computationally predicted pathway/genome database)

Steps:
1. 5-amino-1-(5-phospho-β-D-ribosyl)imidazole + CO2 <=> 2 H+ + 5-amino-1-(5-phospho-D-ribosyl)imidazole-4-carboxylate (EC 4.1.1.21; AIRCARBOXY-RXN)
   enzyme: phosphoribosylaminoimidazole carboxylase, encoded by ONIVA01G07950
2. ATP + 5-amino-1-(5-phospho-D-ribosyl)imidazole-4-carboxylate + L-aspartate => H+ + ADP + phosphate + 5'-phosphoribosyl-4-(N-succinocarboxamide)-5-aminoimidazole (EC 6.3.2.6; SAICARSYN-RXN)
   enzyme: phosphoribosylaminoimidazole-succinocarboxamide synthase, encoded by ONIVA09G13810
3. 5'-phosphoribosyl-4-(N-succinocarboxamide)-5-aminoimidazole => fumarate + 5-amino-1-(5-phospho-D-ribosyl)imidazole-4-carboxamide (EC 4.3.2.2; AICARSYN-RXN)
   enzyme: 5'-phosphoribosyl-4-(N-succinocarboxamide)-5-aminoimidazole lyase, encoded by ONIVA03G16010
4. an N10-formyltetrahydrofolate + 5-amino-1-(5-phospho-D-ribosyl)imidazole-4-carboxamide => a tetrahydrofolate + 5-formamido-1-(5-phospho-D-ribosyl)-imidazole-4-carboxamide (EC 2.1.2.3; AICARTRANSFORM-RXN)
   enzyme: AICAR transformylase, encoded by ONIVA08G06100
5. 5-formamido-1-(5-phospho-D-ribosyl)-imidazole-4-carboxamide => IMP + H2O (EC 3.5.4.10; IMPCYCLOHYDROLASE-RXN)
   enzyme: IMP cyclohydrolase, encoded by ONIVA08G06100

Genes (4): ONIVA01G07950, ONIVA09G13810, ONIVA03G16010, ONIVA08G06100

Identifier: PWY-6124
Synonyms: IMP biosynthesis II
Pathway class: Inosine-5'-phosphate Biosynthesis
Part of: superpathway of purine nucleotides de novo biosynthesis I
Linked pathways: 5-amino-1-(5-phospho-β-D-ribosyl)imidazole -> 5-Aminoimidazole Ribonucleotide Biosynthesis
Evidence in the reference record: computational

Summary (from the reference record of this pathway):
Summary from MetaCyc: De novo biosynthesis of purines starts with the synthesis of IMP, which can be converted to all other purines. In the bacterium Escherichia coli IMP is synthesized from 5-amino-1-(5-phospho-β-D-ribosyl)imidazole in 6 steps (see inosine-5'-phosphate biosynthesis I). In eukaryotes the pathway consists of only 5 steps. The difference is in the first two steps, which are replaced in eukaryotes with a single reaction. The first 3 steps of this pathway are catalyzed in the yeast Saccharomyces cerevisiae by individual enzymes, while the last two steps are catalyzed by a single multifunctional enzyme|. Saccharomyces cerevisiae possesses two isozymes of the multifunctional enzyme, encoded by the ADE16 and ADE17 genes. While these isozymes are indistinguishable with respect to activity, cellular location and subunit structure, they do differ in expression levels, and Ade17 is the major isozyme, accounting for approximately 90% activity[PMID 10877846, 9143321].
